LPS lipid A biosynthesis in Nocardioides turkmenicus

Class: Bacterial outer membrane biogenesis. Proteins placed by automatic annotation (unreviewed entries).

Member: UDP-N-acetylglucosamine diphosphorylase (EC 2.7.7.23); glucosamine-1-phosphate N-acetyltransferase (EC 2.3.1.157). Genes: glmU (G5C66_18665, A0A6M1R7T4)
  N-acetyl-alpha-D-glucosamine 1-phosphate + UTP + H(+) = UDP-N-acetyl-alpha-D-glucosamine + diphosphate [RHEA:13509]
  alpha-D-glucosamine 1-phosphate + acetyl-CoA = N-acetyl-alpha-D-glucosamine 1-phosphate + CoA + H(+) [RHEA:13725]
